Betaine biosynthesis via choline pathway in Cognaticolwellia beringensis

Class: Amine and polyamine biosynthesis. Proteins placed by automatic annotation (unreviewed entries).

Sub-pathway: betaine from betaine aldehyde
Step 1 of 1: betaine-aldehyde dehydrogenase (EC 1.2.1.8); choline dehydrogenase (EC 1.1.99.1). Genes: betA (B5D82_04215, A0A222G6Q2)
  betaine aldehyde + NAD(+) + H2O = glycine betaine + NADH + 2 H(+) [RHEA:15305]
  choline + A = betaine aldehyde + AH2 [RHEA:17433]
Step 1 of 1: betaine-aldehyde dehydrogenase (EC 1.2.1.8). Genes: betB (B5D82_04220, A0A222G564)
  betaine aldehyde + NAD(+) + H2O = glycine betaine + NADH + 2 H(+) [RHEA:15305]
  betaine aldehyde + NADP(+) + H2O = glycine betaine + NADPH + 2 H(+) [RHEA:30067]

Not placed at a step:
Other members. Genes: betI (B5D82_04225, A0A222G562)
